CTP biosynthesis via de novo pathway in Candidatus Pantoea edessiphila

Class: Pyrimidine metabolism. Proteins placed by automatic annotation (unreviewed entries).

Sub-pathway: UDP from UMP (UMPK route)
Step 1 of 1: UMP kinase (EC 2.7.4.22). Genes: pyrH (CRV10_02150, A0A2P5SWC4)
  UMP + ATP = UDP + ADP [RHEA:24400]

Sub-pathway: CTP from UDP
Step 2 of 2: CTP synthase (glutamine hydrolyzing) (EC 6.3.4.2). Genes: pyrG (CRV10_02875, A0A2P5SVQ4)
  UTP + L-glutamine + ATP + H2O = CTP + L-glutamate + ADP + phosphate + 2 H(+) [RHEA:26426]
  L-glutamine + H2O = L-glutamate + NH4(+) [RHEA:15889]
  UTP + NH4(+) + ATP = CTP + ADP + phosphate + 2 H(+) [RHEA:16597]
